Mitochondrial ABC transporters

Organism: Xenopus tropicalis
Source: Reactome R-XTR-1369007

Inferred computationally, by protein orthology, from the curated human pathway; names of forms and residue numbers follow that pathway's proteins.

Part of: ABC-family protein mediated transport

PMID: 17656326

Steps:

Step 1. ABC7, mABC1 and mABC2 mediate heme transport
Equation: heme [mitochondrial matrix] + ATP [mitochondrial matrix] + H2O [mitochondrial matrix] → ferroheme [cytosol] + Pi [mitochondrial matrix] + ADP [mitochondrial matrix]
Catalyst: ABC7 dimer [mitochondrial inner membrane], ABC-type heme transporter activity (EC 7.6.2.5)
Where:
  heme = ferroheme b(2-)
  ferroheme = ferroheme b(2-)
  ABC7 dimer = complex of 2 ABCB7(23-752)
PMID: 15225610, 9883897, 9878413, 15215243, 10196363, 10922475, 12892562

Genes (1): abcb7